# Cobalamin transport and metabolism - Hymenobacter volaticus
KEGG pathway hvl04980
Organism: Hymenobacter volaticus (Prokaryotes > Bacteria > Bacteroidota > Hymenobacter)
Projected from a reference pathway through KEGG orthologs, so not all of it need apply to this organism.
Class: Organismal Systems > Digestive system

## Interactions and regulation (reference wiring, genes placed by orthology)
* Cobamide coenzyme activates scpA/MUN86_17435 [MUT].
* Cobamide coenzyme binds meaB.
* meaB binds scpA/MUN86_17435 [MUT].

## Genes
* meaB (MUN86_17560): methylmalonyl Co-A mutase-associated GTPase MeaB [K07588; EC 3.6.5.-]
* MUN86_17435: methylmalonyl-CoA mutase family protein [K01847; EC 5.4.99.2]
* scpA (MUN86_17440): methylmalonyl-CoA mutase [K01847; EC 5.4.99.2]
* metH (MUN86_00005): methionine synthase [K00548; EC 2.1.1.13]
